A KEGG organism pathway
Organism: Mycolicibacter sinensis (Prokaryotes > Bacteria > Actinomycetota > Mycolicibacter)
Projected from a reference pathway through KEGG orthologs, so not all of it need apply to this organism.

[Reactions]
  Benzoyl phosphate => Benzoate. Benzoyl phosphate + H2O <=> Benzoate + Orthophosphate (R01421, EC 3.6.1.7). Catalysed by acylphosphatase: JDM601_2650.
  Hydroxylaminobenzene => 2-Aminophenol. 2-Aminophenol <=> Hydroxylaminobenzene (R05383, EC 5.4.4.1). Catalysed by (hydroxyamino)benzene mutase: JDM601_3150.
  Crotonoyl-CoA => (S)-3-Hydroxybutanoyl-CoA. (S)-3-Hydroxybutanoyl-CoA <=> Crotonoyl-CoA + H2O (R03026, EC 4.2.1.17). Catalysed by enoyl-CoA hydratase: echA8 (JDM601_1016), echA8_5 (JDM601_1421), echA12 (JDM601_2243), echA17 (JDM601_2766).
  Thiobenzamide => Thiobenzamide S-oxide. Thiobenzamide + Oxygen + NADPH + H+ <=> Thiobenzamide S-oxide + NADP+ + H2O (R07836, EC 1.14.13.-). Catalysed by monooxygenase: ethA (JDM601_4168), ethA (JDM601_4171).
  Thiobenzamide S-oxide => Thiobenzamide S,S-dioxide. Thiobenzamide S-oxide + NADPH + H+ + Oxygen <=> Thiobenzamide S,S-dioxide + NADP+ + H2O (R07837, EC 1.14.13.-). Catalysed by monooxygenase: ethA.
  Benzamide => Benzoate. Benzamide + H2O <=> Benzoate + Ammonia (R05590, EC 3.5.1.4). Catalysed by amidase: amiB2 (JDM601_0485), amiA2 (JDM601_1562), amiC (JDM601_2609).

This pathway is Aminobenzoate degradation - Mycolicibacter sinensis.
KEGG pathway mjd00627
Class: Metabolism > Xenobiotics biodegradation and metabolism
